D-Glutamine and D-glutamate metabolism in Pseudomonas urethralis
Subsystem of 2740517.4 (emmamglass/ProbioticsAndWomensHealth), a genome-scale metabolic model of Pseudomonas urethralis. It holds 4 reactions and 8 genes.
The model file names no subsystems; reactions are grouped by the subsystem or pathway that their identifiers have in BiGG, VMH, KEGG or MetaCyc, so a group may be only a fragment of its pathway.
The model names genes by KEGG entries, such as pput:L483_21245. These are probably homologs, not this organism's own genes.

1. D-Glutamine amidohydrolase (rxn01153_c), EC 3.5.1.2, 3.5.1.35, 3.5.1.38
   D-Glutamine + H2O → D-Glutamate + NH3  (cytosol)
   Genes: pput:L483_21245 or hht:F506_08165 or ppuh:B479_10655

2. UDP-N-acetylmuramoyl-L-alanine:D-glutamate ligase(ADP-forming) (rxn02008_c), EC 6.3.2.9
   UDP-N-acetylmuramoyl-L-alanine + ATP + D-Glutamate → UDP-N-acetylmuramoyl-L-alanyl-D-glutamate + ADP + Phosphate + H+  (cytosol)
   Genes: ppuh:B479_21920

3. Glutamate Racemase (rxn00193_c), EC 5.1.1.3
   L-Glutamate ⇌ D-Glutamate  (cytosol)
   Genes: ppw:PputW619_4453

4. UDP-N-acetylmuramate:L-alanine ligase (ADP-forming) (rxn02286_c), EC 6.3.2.8
   UDP-MurNAc + ATP + L-Alanine → UDP-N-acetylmuramoyl-L-alanine + ADP + Phosphate + H+  (cytosol)
   Genes: pmos:O165_028610 or mcg:GL4_0392 or sti:Sthe_1991

Genes: pput:L483_21245, hht:F506_08165, ppuh:B479_10655, pmos:O165_028610, mcg:GL4_0392, sti:Sthe_1991, ppuh:B479_21920, ppw:PputW619_4453